A KEGG organism pathway
Organism: Gallibacterium salpingitidis (Prokaryotes > Bacteria > other Gammaproteobacteria > Gallibacterium)
Derived from the reference map by orthology, which does not show that the pathway is active here.

[Reactions]
Benzoyl phosphate => Benzoate. Benzoyl phosphate + H2O <=> Benzoate + Orthophosphate (R01421, EC 3.6.1.7). Catalysed by acylphosphatase: NYR30_07020.
2-Pyrone-4,6-dicarboxylate => (1E)-4-Oxobut-1-ene-1,2,4-tricarboxylate. 2-Pyrone-4,6-dicarboxylate + H2O <=> (1E)-4-Oxobut-1-ene-1,2,4-tricarboxylate (R04277, EC 3.1.1.57). Catalysed by 2-pyrone-4,6-dicarboxylate lactonase: NYR30_00505.
Gallate => 1,2,3-Trihydroxybenzene. Gallate <=> 1,2,3-Trihydroxybenzene + CO2 (R03247, EC 4.1.1.59). Catalysed by gallate decarboxylase subunit B: NYR30_00810.

This pathway is Aminobenzoate degradation - Gallibacterium salpingitidis.
KEGG pathway gss00627
Class: Metabolism > Xenobiotics biodegradation and metabolism
